FAD biosynthesis in Bartonella australis AUST/NH1

Class: Cofactor biosynthesis. Proteins placed by automatic annotation (unreviewed entries).

Sub-pathway: FAD from FMN
Step 1 of 1: FAD synthase (EC 2.7.7.2); riboflavin kinase (EC 2.7.1.26). Genes: ribF (BAnh1_10350, M1N4T5)
  FMN + ATP + H(+) = FAD + diphosphate [RHEA:17237]
  riboflavin + ATP = FMN + ADP + H(+) [RHEA:14357]
